Tetrahydrofolate biosynthesis in Tomitella fengzijianii

Class: Cofactor biosynthesis. Proteins placed by automatic annotation (unreviewed entries).

Sub-pathway: 2-amino-4-hydroxy-6-hydroxymethyl-7,8-dihydropteridine diphosphate from 7,8-dihydroneopterin triphosphate
Step 3 of 4: dihydroneopterin aldolase (EC 4.1.2.25); 7,8-dihydroneopterin oxygenase (EC 1.13.11.81). Genes: folB (FO059_02940, A0A516X0G0)
  7,8-dihydroneopterin = 6-hydroxymethyl-7,8-dihydropterin + glycolaldehyde [RHEA:10540]
  7,8-dihydroneopterin + O2 = 7,8-dihydroxanthopterin + glycolaldehyde + formate + H(+) [RHEA:45332]
Step 4 of 4: 2-amino-4-hydroxy-6-hydroxymethyldihydropteridine diphosphokinase (EC 2.7.6.3). Genes: folK (FO059_02945, A0A516X0A3)
  6-hydroxymethyl-7,8-dihydropterin + ATP = (7,8-dihydropterin-6-yl)methyl diphosphate + AMP + H(+) [RHEA:11412]

Sub-pathway: 5,6,7,8-tetrahydrofolate from 7,8-dihydrofolate
Step 1 of 1: dihydrofolate reductase (EC 1.5.1.3). Genes: FO059_06290 (A0A516X1Q5)
  (6S)-5,6,7,8-tetrahydrofolate + NADP(+) = 7,8-dihydrofolate + NADPH + H(+) [RHEA:15009]
